Pathway: Cysteine and methionine metabolism - Ferrovibrio terrae
KEGG pathway fer00270
Organism: Ferrovibrio terrae (Prokaryotes > Bacteria > Alphaproteobacteria > Ferrovibrio)
The steps and any description are KEGG's general ones. This genome's genes are matched to them by orthology.
Class: Metabolism > Amino acid metabolism

[Cysteine biosynthesis, serine => cysteine (module M00021, complete in this genome)]
1) L-Serine <=> O-Acetyl-L-serine. L-Serine + Acetyl-CoA <=> O-Acetyl-L-serine + CoA (R00586, EC 2.3.1.30). Catalysed by serine O-acetyltransferase: cysE (FNB15_12160).
2) O-Acetyl-L-serine + Hydrogen sulfide => L-Cysteine. O-Acetyl-L-serine + Hydrogen sulfide <=> L-Cysteine + Acetate (R00897, EC 2.5.1.47). Catalysed by cysteine synthase: FNB15_17955, FNB15_07075, cysK (FNB15_08645), FNB15_12065.

[Methionine biosynthesis, aspartate => homoserine => methionine (module M00017, partly present)]
1) L-Aspartate => 4-Phospho-L-aspartate. ATP + L-Aspartate <=> ADP + 4-Phospho-L-aspartate (R00480, EC 2.7.2.4). Catalysed by aspartate kinase: FNB15_11385.
2) 4-Phospho-L-aspartate => L-Aspartate 4-semialdehyde. L-Aspartate 4-semialdehyde + Orthophosphate + NADP+ <=> 4-Phospho-L-aspartate + NADPH + H+ (R02291, EC 1.2.1.11). Catalysed by aspartate-semialdehyde dehydrogenase: FNB15_04040.
3) L-Aspartate 4-semialdehyde <=> L-Homoserine. L-Homoserine + NAD+ <=> L-Aspartate 4-semialdehyde + NADH + H+ (R01773, EC 1.1.1.3). Catalysed by homoserine dehydrogenase: FNB15_15800. Alternatively: L-Homoserine + NADP+ <=> L-Aspartate 4-semialdehyde + NADPH + H+ (R01775, EC 1.1.1.3). Catalysed by homoserine dehydrogenase: FNB15_15800.
4) L-Homoserine <=> O-Succinyl-L-homoserine. Succinyl-CoA + L-Homoserine <=> CoA + O-Succinyl-L-homoserine (R01777, EC 2.3.1.46). Catalysed by homoserine O-acetyltransferase/O-succinyltransferase: FNB15_03825, FNB15_03880.
5) O-Succinyl-L-homoserine => L-Cystathionine. Reaction R03260. No gene is listed for this step.
6) From the product of step 3: L-Homoserine => O-Phospho-L-homoserine. Reaction R01771. No gene is listed for this step.
7) O-Phospho-L-homoserine => L-Cystathionine. Reaction R13363. No gene is listed for this step.
8) L-Cystathionine => L-Homocysteine. L-Cystathionine + H2O <=> L-Homocysteine + Ammonia + Pyruvate (R01286, EC 4.4.1.13). Catalysed by cysteine-S-conjugate beta-lyase: metC (FNB15_18035).
9) L-Homocysteine => L-Methionine. 5-Methyltetrahydropteroyltri-L-glutamate + L-Homocysteine <=> Tetrahydropteroyltri-L-glutamate + L-Methionine (R04405, EC 2.1.1.14). Catalysed by 5-methyltetrahydropteroyltriglutamate--homocysteine methyltransferase: FNB15_07900.

[Methionine degradation (module M00035, partly present)]
1) L-Methionine => S-Adenosyl-L-methionine. Orthophosphate + Diphosphate + S-Adenosyl-L-methionine <=> ATP + L-Methionine + H2O (R00177, EC 2.5.1.6). Catalysed by S-adenosylmethionine synthetase: FNB15_08095.
2) S-Adenosyl-L-methionine => S-Adenosyl-L-homocysteine. S-Adenosyl-L-methionine + DNA cytosine <=> S-Adenosyl-L-homocysteine + 5-Methylcytosine in DNA (R04858, EC 2.1.1.37). Catalysed by DNA (cytosine-5)-methyltransferase 1: FNB15_04855.
3) S-Adenosyl-L-homocysteine => L-Homocysteine. S-Adenosyl-L-homocysteine + H2O <=> Adenosine + L-Homocysteine (R00192, EC 3.13.2.1). Catalysed by adenosylhomocysteinase: FNB15_02415.
4) L-Serine + L-Homocysteine => L-Cystathionine. Reaction R01290. No gene is listed for this step.

[Further reactions]
S-Adenosyl-L-methionine => S-Adenosylmethioninamine. S-Adenosyl-L-methionine + H+ <=> S-Adenosylmethioninamine + CO2 (R00178, EC 4.1.1.50). Catalysed by S-adenosylmethionine decarboxylase: speD (FNB15_08415).
S-Adenosylmethioninamine => 5'-Methylthioadenosine. S-Adenosylmethioninamine + Putrescine <=> 5'-Methylthioadenosine + Spermidine (R01920, EC 2.5.1.16). Catalysed by spermidine synthase: speE (FNB15_08410), FNB15_08620.
5'-Methylthioadenosine => S-Methyl-5-thio-D-ribose 1-phosphate. 5'-Methylthioadenosine + Orthophosphate <=> Adenine + S-Methyl-5-thio-D-ribose 1-phosphate (R01402, EC 2.4.2.28). Catalysed by 5'-methylthioadenosine phosphorylase: FNB15_12850; purine-nucleoside/S-methyl-5'-thioadenosine phosphorylase / adenosine deaminase: pgeF (FNB15_12905).
S-Methyl-5-thio-D-ribose 1-phosphate <=> S-Methyl-5-thio-D-ribulose 1-phosphate (R04420, EC 5.3.1.23). Catalysed by methylthioribose-1-phosphate isomerase: mtnA (FNB15_18850).
L-Methionine => Methanethiol. L-Methionine + H2O <=> Methanethiol + Ammonia + 2-Oxobutanoate (R00654, EC 4.4.1.11). Catalysed by methionine-gamma-lyase: FNB15_03660.
Methanethiol => L-Methionine. O-Acetyl-L-homoserine + Methanethiol <=> L-Methionine + Acetate (R00651, EC 2.5.1.49). Catalysed by O-acetylhomoserine (thiol)-lyase: FNB15_15575, FNB15_11805.
L-Homoserine => O-Acetyl-L-homoserine. Acetyl-CoA + L-Homoserine <=> CoA + O-Acetyl-L-homoserine (R01776, EC 2.3.1.31). Catalysed by homoserine O-acetyltransferase/O-succinyltransferase: FNB15_03825, FNB15_03880.
O-Acetyl-L-homoserine => L-Homocysteine. O-Acetyl-L-homoserine + Hydrogen sulfide <=> L-Homocysteine + Acetate (R01287, EC 2.5.1.49). Catalysed by O-acetylhomoserine (thiol)-lyase: FNB15_15575, FNB15_11805.
O-Acetyl-L-homoserine => L-Homocysteine. O-Acetyl-L-homoserine + Thiosulfate + Thioredoxin + H+ <=> L-Homocysteine + Sulfite + Thioredoxin disulfide + Acetate (R02026). Catalysed by O-acetylhomoserine (thiol)-lyase: FNB15_15575, FNB15_11805.
2-Oxobutanoate <=> (S)-2-Aminobutanoate. (S)-2-Aminobutanoate + 2-Oxoglutarate <=> 2-Oxobutanoate + L-Glutamate (R10991, EC 2.6.1.42). Catalysed by branched-chain amino acid aminotransferase: FNB15_13790, FNB15_12975.
(S)-2-Aminobutanoate => gamma-L-Glutamyl-L-2-aminobutyrate. ATP + L-Glutamate + (S)-2-Aminobutanoate <=> ADP + Orthophosphate + gamma-L-Glutamyl-L-2-aminobutyrate (R10993, EC 6.3.2.2). Catalysed by glutamate---cysteine ligase: FNB15_12150.
gamma-L-Glutamyl-L-2-aminobutyrate => Ophthalmate. ATP + gamma-L-Glutamyl-L-2-aminobutyrate + Glycine <=> ADP + Orthophosphate + Ophthalmate (R10994, EC 6.3.2.3). Catalysed by glutathione synthase: gshB (FNB15_07815).
O-Succinyl-L-homoserine => L-Homocysteine. O-Succinyl-L-homoserine + Hydrogen sulfide <=> L-Homocysteine + Succinate (R01288, EC 2.5.1.-). Catalysed by O-succinylhomoserine sulfhydrylase: metZ (FNB15_11145).
L-Cysteine <=> Pyruvate. L-Cysteine + H2O <=> Hydrogen sulfide + Pyruvate + Ammonia (R00782, EC 4.4.1.13). Catalysed by cysteine-S-conjugate beta-lyase: metC.
3-Sulfino-L-alanine => 3-Sulfinylpyruvate. 3-Sulfino-L-alanine + 2-Oxoglutarate <=> 3-Sulfinylpyruvate + L-Glutamate (R02619, EC 2.6.1.1). Catalysed by aspartate aminotransferase: FNB15_11725.
Mercaptopyruvate => Pyruvate. Mercaptopyruvate + Thioredoxin <=> Hydrogen sulfide + Pyruvate + Thioredoxin disulfide (R03105, EC 2.8.1.2). Catalysed by thiosulfate/3-mercaptopyruvate sulfurtransferase: sseA (FNB15_17965).
L-Cysteine <=> Mercaptopyruvate. L-Cysteine + 2-Oxoglutarate <=> Mercaptopyruvate + Glutamate (R00896, EC 2.6.1.1). Catalysed by aspartate aminotransferase: FNB15_11725.
L-Cysteate <=> 3-Sulfopyruvate. L-Cysteate + 2-Oxoglutarate <=> 3-Sulfopyruvate + L-Glutamate (R02433, EC 2.6.1.1). Catalysed by aspartate aminotransferase: FNB15_11725.
L-Cystine => Thiocysteine. L-Cystine + H2O <=> Pyruvate + Ammonia + Thiocysteine (R02408, EC 4.4.1.13). Catalysed by cysteine-S-conjugate beta-lyase: metC.
L-Serine => Dehydroalanine. L-Serine <=> Dehydroalanine + H2O (R00590, EC 4.3.1.17). Catalysed by L-serine/L-threonine ammonia-lyase: FNB15_07390.
O-Phospho-L-serine <=> 3-Phosphonooxypyruvate. O-Phospho-L-serine + 2-Oxoglutarate <=> 3-Phosphonooxypyruvate + L-Glutamate (R04173, EC 2.6.1.52). Catalysed by phosphoserine aminotransferase: FNB15_01210.
3-Phosphonooxypyruvate <=> 3-Phospho-D-glycerate. 3-Phospho-D-glycerate + NAD+ <=> 3-Phosphonooxypyruvate + NADH + H+ (R01513, EC 1.1.1.95). Catalysed by D-3-phosphoglycerate dehydrogenase / 2-oxoglutarate reductase: FNB15_13685, FNB15_01205, FNB15_03005, FNB15_03075, FNB15_16165.
O-Phospho-L-serine => L-Cysteine. O-Phospho-L-serine + Hydrogen sulfide <=> L-Cysteine + Orthophosphate (R07274, EC 2.5.1.47). Catalysed by cysteine synthase: FNB15_17955, FNB15_07075, cysK, FNB15_12065.
(2R)-3-Sulfolactate <=> 3-Sulfopyruvate. (2R)-3-Sulfolactate + NAD+ <=> 3-Sulfopyruvate + NADH + H+ (R07136, EC 1.1.1.37). Catalysed by malate dehydrogenase: mdh (FNB15_00745).

[Modules complete in this genome]
Cysteine biosynthesis, serine => cysteine (M00021)
